Pathway: Carbon fixation in photosynthetic organisms - Thermoproteus uzoniensis
KEGG pathway tuz00710
Organism: Thermoproteus uzoniensis (Prokaryotes > Archaea > Thermoproteota > Thermoproteus)
The steps and any description are KEGG's general ones. This genome's genes are matched to them by orthology.
Class: Metabolism > Energy metabolism

## CAM (Crassulacean acid metabolism), dark (module M00168, complete in this genome)
1. Phosphoenolpyruvate + CO2 => Oxaloacetate. Orthophosphate + Oxaloacetate <=> H2O + Phosphoenolpyruvate + CO2 (R00345, EC 4.1.1.31). Catalysed by phosphoenolpyruvate carboxylase: TUZN_0944, TUZN_1658.
2. Oxaloacetate => (S)-Malate. (S)-Malate + NAD+ <=> Oxaloacetate + NADH + H+ (R00342, EC 1.1.1.37). Catalysed by malate dehydrogenase: TUZN_2130.

## Further reactions
* 3-Phospho-D-glycerate => 3-Phospho-D-glyceroyl phosphate. ATP + 3-Phospho-D-glycerate <=> ADP + 3-Phospho-D-glyceroyl phosphate (R01512, EC 2.7.2.3). Catalysed by phosphoglycerate kinase: TUZN_2002.
* 3-Phospho-D-glyceroyl phosphate => D-Glyceraldehyde 3-phosphate. D-Glyceraldehyde 3-phosphate + Orthophosphate + NAD+ <=> 3-Phospho-D-glyceroyl phosphate + NADH + H+ (R01061, EC 1.2.1.59). Catalysed by glyceraldehyde-3-phosphate dehydrogenase (NAD(P)+) (phosphorylating): TUZN_2003.
* 3-Phospho-D-glyceroyl phosphate => D-Glyceraldehyde 3-phosphate. D-Glyceraldehyde 3-phosphate + Orthophosphate + NADP+ <=> 3-Phospho-D-glyceroyl phosphate + NADPH + H+ (R01063, EC 1.2.1.59). Catalysed by glyceraldehyde-3-phosphate dehydrogenase (NAD(P)+) (phosphorylating): TUZN_2003.
* D-Glyceraldehyde 3-phosphate <=> Glycerone phosphate (R01015, EC 5.3.1.1). Catalysed by triosephosphate isomerase (TIM): TUZN_1116.
* D-Glyceraldehyde 3-phosphate + Glycerone phosphate => D-Fructose 1,6-bisphosphate. D-Fructose 1,6-bisphosphate <=> Glycerone phosphate + D-Glyceraldehyde 3-phosphate (R01068, EC 4.1.2.13). Catalysed by fructose-bisphosphate aldolase, class I: TUZN_0390.
* D-Fructose 6-phosphate + D-Glyceraldehyde 3-phosphate <=> D-Erythrose 4-phosphate + D-Xylulose 5-phosphate (R01067, EC 2.2.1.1). Catalysed by transketolase: TUZN_1752, TUZN_1753.
* D-Erythrose 4-phosphate + Glycerone phosphate => Sedoheptulose 1,7-bisphosphate. Sedoheptulose 1,7-bisphosphate <=> Glycerone phosphate + D-Erythrose 4-phosphate (R01829, EC 4.1.2.13). Catalysed by fructose-bisphosphate aldolase, class I: TUZN_0390.
* Sedoheptulose 7-phosphate + D-Glyceraldehyde 3-phosphate <=> D-Ribose 5-phosphate + D-Xylulose 5-phosphate (R01641, EC 2.2.1.1). Catalysed by transketolase: TUZN_1752, TUZN_1753.
* D-Ribose 5-phosphate <=> D-Ribulose 5-phosphate (R01056, EC 5.3.1.6). Catalysed by ribose 5-phosphate isomerase A: TUZN_1444.
* Pyruvate => Phosphoenolpyruvate. ATP + Pyruvate + Orthophosphate <=> AMP + Phosphoenolpyruvate + Diphosphate (R00206, EC 2.7.9.1). Catalysed by pyruvate, orthophosphate dikinase: TUZN_0322.

## Modules complete in this genome
* CAM (Crassulacean acid metabolism), dark (M00168)
